MapMan bin: Chromatin organisation > nucleosome remodeling > ISWI chromatin remodeling complexes
Species: Daucus carota
Database: MapMan bin assignment (PLAZA 5.0)
Identifier: 12.4.2
Parent bin: Chromatin organisation > nucleosome remodeling
Child terms with annotated genes: Chromatin organisation > nucleosome remodeling > ISWI chromatin remodeling complexes > ISWI-CDM complex (6); Chromatin organisation > nucleosome remodeling > ISWI chromatin remodeling complexes > ISWI-CRA complex (5); Chromatin organisation > nucleosome remodeling > ISWI chromatin remodeling complexes > ISWI-CDD complex (10)

Chromatin organisation > nucleosome remodeling > ISWI chromatin remodeling complexes > ISWI-CDM complex (6):
DCAR_013994, DCAR_023770, DCAR_022811, DCAR_018746, DCAR_022735, DCAR_006144

Chromatin organisation > nucleosome remodeling > ISWI chromatin remodeling complexes > ISWI-CRA complex (5):
- DCAR_004044
- DCAR_016092
- DCAR_018637
- DCAR_021265
- DCAR_028055

Chromatin organisation > nucleosome remodeling > ISWI chromatin remodeling complexes > ISWI-CDD complex (10):
- DCAR_017210
- DCAR_031276
- DCAR_017450
- DCAR_009584
- DCAR_019997
- DCAR_015516
- DCAR_016526
- DCAR_006253
- DCAR_017213
- DCAR_026088
